MapMan bin: Protein biosynthesis > mRNA quality control > NMD Nonsense-Mediated Decay > eRF1-eRF3 aberrant mRNA detection complex
Species: Micromonas commoda
Database: MapMan bin assignment (PLAZA 5.0)
Identifier: 17.3.2.1
Parent bin: Protein biosynthesis > mRNA quality control > NMD Nonsense-Mediated Decay
Child terms with annotated genes: Protein biosynthesis > mRNA quality control > NMD Nonsense-Mediated Decay > eRF1-eRF3 aberrant mRNA detection complex > component eRF1 (1); Protein biosynthesis > mRNA quality control > NMD Nonsense-Mediated Decay > eRF1-eRF3 aberrant mRNA detection complex > GTPase component eRF3 (1)

Protein biosynthesis > mRNA quality control > NMD Nonsense-Mediated Decay > eRF1-eRF3 aberrant mRNA detection complex > component eRF1 (1):
MCO05G019

Protein biosynthesis > mRNA quality control > NMD Nonsense-Mediated Decay > eRF1-eRF3 aberrant mRNA detection complex > GTPase component eRF3 (1):
MCO03G493
